Trehalose biosynthesis in Imshaugia aleurites

Class: Glycan biosynthesis. Proteins placed by automatic annotation (unreviewed entries).

Member: trehalose-phosphatase (EC 3.1.3.12). Genes: TPS2 (IMSHALPRED_007441, A0A8H3FPH0)
  alpha,alpha-trehalose 6-phosphate + H2O = alpha,alpha-trehalose + phosphate [RHEA:23420]
